Menaquinone biosynthesis in Candidatus Nitrotoga arctica 6680

Genome GCF_918378365.1 (Betaproteobacteria); 4 of 12 orthologous groups present.

- MenH, 2-succinyl-6-hydroxy-2,4-cyclohexadiene-1-carboxylate synthase (COG0596; EC 4.2.99.20): MKZ32_RS02455 (WP_239795811.1, 305 aa), MKZ32_RS03630 (WP_239796018.1, 259 aa), MKZ32_RS05790 (WP_239796395.1, 274 aa), MKZ32_RS08255 (WP_239796843.1, 300 aa)
- FadM, 1,4-dihydroxy-2-naphthoyl-CoA hydrolase (COG0824; EC 3.1.2.28): MKZ32_RS04305 (WP_239796131.1, 139 aa)
- MenA, 1,4-dihydroxy-2-naphthoate polyprenyltransferase (COG1575; EC 2.5.1.74): MKZ32_RS12755 (WP_239797614.1, 503 aa)
- MtnN, Futalosine hydrolase (COG0775; EC 3.2.2.26): MKZ32_RS01660 (WP_239795681.1, 413 aa)
Not found in this genome: MenF (COG1169), MenD (COG1165), MenC (COG1441), MenE/FadK (COG0318), MenB (COG0447), MqnA (COG1427), Add (COG1816), MqnD (COG2107)
